Glycolysis in Niastella populi

Class: Carbohydrate degradation. Proteins placed by automatic annotation (unreviewed entries).

Sub-pathway: D-glyceraldehyde 3-phosphate and glycerone phosphate from D-glucose
Step 2 of 4: glucose-6-phosphate isomerase (EC 5.3.1.9). Genes: pgi (A4R26_14600, A0A1V9G4V3)
  alpha-D-glucose 6-phosphate = beta-D-fructose 6-phosphate [RHEA:11816]
Step 3 of 4: 6-phosphofructokinase (EC 2.7.1.11). Genes: pfkA (A4R26_25980, A0A1V9FDK6)
  beta-D-fructose 6-phosphate + ATP = beta-D-fructose 1,6-bisphosphate + ADP + H(+) [RHEA:16109]
Step 4 of 4: fructose-bisphosphate aldolase (EC 4.1.2.13). Genes: A4R26_19680 (A0A1V9FR46)
  beta-D-fructose 1,6-bisphosphate = D-glyceraldehyde 3-phosphate + dihydroxyacetone phosphate [RHEA:14729]

Sub-pathway: D-glyceraldehyde 3-phosphate from glycerone phosphate
Step 1 of 1: triose-phosphate isomerase (EC 5.3.1.1). Genes: tpiA (A4R26_20155, A0A1V9FPK0)
  D-glyceraldehyde 3-phosphate = dihydroxyacetone phosphate [RHEA:18585]

Sub-pathway: pyruvate from D-glyceraldehyde 3-phosphate
Step 2 of 5: phosphoglycerate kinase (EC 2.7.2.3). Genes: pgk (A4R26_32380, A0A1V9EGI6)
  (2R)-3-phosphoglycerate + ATP = (2R)-3-phospho-glyceroyl phosphate + ADP [RHEA:14801]
Step 3 of 5: phosphoglycerate mutase (2,3-diphosphoglycerate-dependent) (EC 5.4.2.11); phosphoglycerate mutase (2,3-diphosphoglycerate-independent) (EC 5.4.2.12). Genes: gpmI (A4R26_07510, A0A1V9EKH6)
  (2R)-2-phosphoglycerate = (2R)-3-phosphoglycerate [RHEA:15901]
Step 4 of 5: phosphopyruvate hydratase (EC 4.2.1.11). Genes: eno (A4R26_10495, A0A1V9GB69)
  (2R)-2-phosphoglycerate = phosphoenolpyruvate + H2O [RHEA:10164]
Step 5 of 5: pyruvate kinase (EC 2.7.1.40). Genes: A4R26_25985 (A0A1V9FDB0)
  pyruvate + ATP = phosphoenolpyruvate + ADP + H(+) [RHEA:18157]
